# Protein homeostasis > ubiquitin-proteasome system > ubiquitin-fold protein conjugation > ubiquitin conjugation (ubiquitylation) > ubiquitin-ligase E3 activities > HECT-type E3 ligase activities > monomeric E3 ubiquitin ligase (HECT)

Organism: Schrenkiella parvula
Source: MapMan bin assignment (PLAZA 5.0)

Genes assigned to this bin (7):
Sp7g37170 Sp5g09230 Sp1g41460 Sp3g15400 Sp6g04940 Sp6g10940 Sp6g39710

Identifier: 19.2.2.1.4.1.1
Parent bin: Protein homeostasis > ubiquitin-proteasome system > ubiquitin-fold protein conjugation > ubiquitin conjugation (ubiquitylation) > ubiquitin-ligase E3 activities > HECT-type E3 ligase activities
